Pyridoxine 5'-phosphate biosynthesis in Microscilla marina ATCC 23134

Class: Cofactor biosynthesis. Proteins placed by automatic annotation (unreviewed entries).

Sub-pathway: pyridoxine 5'-phosphate from D-erythrose 4-phosphate
Step 5 of 5: pyridoxine 5'-phosphate synthase (EC 2.6.99.2). Genes: pdxJ (M23134_00258, A1ZP25)
  3-amino-2-oxopropyl phosphate + 1-deoxy-D-xylulose 5-phosphate = pyridoxine 5'-phosphate + phosphate + 2 H2O + H(+) [RHEA:15265]
